Sinorhizobium meliloti 1132
===========================

Carbohydrate-active enzymes of this genome, by CAZy family (locus or protein name [GenBank protein]).
Taxonomy ID: 382
Lineage: cellular organisms; Bacteria; Pseudomonadati; Pseudomonadota; Alphaproteobacteria; Hyphomicrobiales; Rhizobiaceae; Sinorhizobium/Ensifer group; Sinorhizobium
Glycoside Hydrolases (GH) in 57 proteins; GlycosylTransferases (GT) in 76 proteins; Polysaccharide Lyases (PL) in 2 proteins; Carbohydrate Esterases (CE) in 5 proteins; Carbohydrate-Binding Modules (CBM) in 9 proteins

GH1
  WGR33_17130 [WXL39146.1]
GH2
  WGR33_30000 [WXL43919.1]
  WGR33_03915 [WXL40154.1]
GH3
  WGR33_07130 (NagZ) [WXL40709.1]
GH4
  WGR33_30065 [WXL43932.1]
  WGR33_26920 [WXL43343.1]
  WGR33_30040 [WXL43927.1]
GH13
  WGR33_29505 [WXL43830.1]
  WGR33_30405 [WXL43997.1]
  WGR33_01050 [WXL39614.1]
  WGR33_11485 [WXL38087.1]
GH15
  WGR33_18795 [WXL41328.1]
GH16
  WGR33_33715 (ExoK) [WXL43185.1]
  WGR33_33605 (ExsH) [WXL43165.1]
  WGR33_26400 (EglC) [WXL42026.1]
GH19
  WGR33_24525 (fragment) [WXL41701.1]
  WGR33_03275 [WXL40035.1]
GH20
  WGR33_32520 [WXL42957.1]
GH23
  WGR33_20600 [WXL41456.1]
  WGR33_20620 [WXL41600.1]
  WGR33_02185 [WXL39831.1]
  WGR33_06945 [WXL40673.1]
  WGR33_09530 [WXL41158.1]
  WGR33_04830 [WXL40284.1]
  WGR33_02160 [WXL39826.1]
GH25
  WGR33_02140 [WXL39822.1]
  WGR33_10515 [WXL37901.1]
  WGR33_31780 [WXL42811.1]
GH26
  WGR33_27745 [WXL43490.1]
GH33
  WGR33_29265 [WXL43786.1]
GH42
  WGR33_33775 [WXL43197.1]
GH43+CBM91
  WGR33_03955 [WXL40162.1]
GH51
  WGR33_33570 [WXL43158.1]
GH63
  WGR33_33785 [WXL43199.1]
GH102
  WGR33_14835 [WXL38716.1]
GH103
  WGR33_17540 [WXL39223.1]
  WGR33_13675 [WXL38498.1]
  WGR33_02135 [WXL39821.1]
  WGR33_15005 [WXL38749.1]
GH127
  WGR33_30155 [WXL43948.1]
GH144
  WGR33_01705 [WXL39736.1]
GH148
  WGR33_27105 [WXL43375.1]
GH154
  WGR33_27415 [WXL43430.1]
GH172
  WGR33_28850 [WXL43704.1]
GH176
  WGR33_29420 [WXL43814.1]
GHnc
  WGR33_22080 [WXL42287.1]
  WGR33_01525 [WXL39705.1]
  WGR33_11590 [WXL41214.1]
  WGR33_25740 [WXL41904.1]
  WGR33_03465 [WXL40070.1]
  WGR33_28780 [WXL43690.1]
GT1
  WGR33_32235 [WXL42900.1]
  WGR33_32245 [WXL42902.1]
GT2
  WGR33_33730 (ExoM) [WXL43188.1]
  WGR33_31680 [WXL42792.1]
  WGR33_28070 [WXL43553.1]
  WGR33_32665 [WXL42983.1]
  WGR33_27755 [WXL43492.1]
  WGR33_30600 [WXL44035.1]
  WGR33_06905 [WXL41190.1]
  WGR33_32815 [WXL43012.1]
  WGR33_32660 [WXL42982.1]
  WGR33_03460 [WXL40069.1]
  WGR33_27110 [WXL43376.1]
  WGR33_33735 (ExoO) [WXL43189.1]
  WGR33_33725 (ExoA) [WXL43187.1]
  WGR33_24955 (NodC) [WXL41768.1]
  WGR33_11515 [WXL41213.1]
  WGR33_09635 [WXL37735.1]
  WGR33_33690 (ExoW) [WXL43181.1]
  WGR33_33680 (ExoU) [WXL43179.1]
GT2+GT4
  WGR33_32850 [WXL43019.1]
GT4
  WGR33_31735 (fragment) [WXL42803.1]
  WGR33_32790 [WXL43007.1]
  WGR33_32090 [WXL42871.1]
  WGR33_08650 [WXL40990.1]
  WGR33_29415 [WXL43813.1]
  WGR33_06895 [WXL40664.1]
  WGR33_32085 [WXL42870.1]
  WGR33_27145 [WXL43382.1]
  WGR33_33445 [WXL43133.1]
  WGR33_32180 [WXL42889.1]
  WGR33_06900 [WXL40665.1]
  WGR33_06890 [WXL40663.1]
  WGR33_31730 [WXL42802.1]
  WGR33_32805 [WXL43010.1]
  WGR33_27120 [WXL43378.1]
  WGR33_08635 [WXL40987.1]
  WGR33_32130 [WXL42879.1]
  WGR33_28805 [WXL43695.1]
  WGR33_32240 [WXL42901.1]
  WGR33_32170 [WXL42887.1]
  WGR33_31625 [WXL42783.1]
  WGR33_32840 [WXL43017.1]
  WGR33_31725 [WXL42801.1]
GT5
  WGR33_30750 (GlgA) [WXL44064.1]
  WGR33_17355 (GlgA) [WXL39190.1]
GT8
  WGR33_31690 [WXL42794.1]
  WGR33_17865 [WXL39286.1]
GT19
  WGR33_07225 (LpxB) [WXL40726.1]
GT20
  WGR33_23980 (OtsA) [WXL42602.1]
GT28
  WGR33_02245 (MurG) [WXL39842.1]
GT30
  WGR33_10825 (WaaA) [WXL37962.1]
GT35
  WGR33_17370 [WXL39192.1]
GT38
  WGR33_31215 [WXL42721.1]
  WGR33_31140 (fragment) [WXL42709.1]
GT51
  WGR33_23005 [WXL42428.1]
  WGR33_32395 (PbpC) [WXL42932.1]
  WGR33_09795 [WXL37767.1]
  WGR33_21085 [WXL42132.1]
  WGR33_13965 [WXL38553.1]
  WGR33_08135 [WXL40897.1]
  WGR33_15235 (MtgA) [WXL38794.1]
GT73
  WGR33_31045 [WXL42692.1]
GT83
  WGR33_31055 [WXL42694.1]
  WGR33_09640 [WXL37736.1]
GT84+GH189+GH94
  WGR33_15160 (NdvB) [WXL38779.1]
GT107
  WGR33_31175 [WXL42716.1]
GT119
  WGR33_02240 (FtsW) [WXL39841.1]
GTnc
  WGR33_31720 [WXL42800.1]
  WGR33_28810 [WXL43696.1]
  WGR33_31030 [WXL42689.1]
  WGR33_10670 [WXL37932.1]
  WGR33_32795 [WXL43008.1]
  WGR33_33720 (ExoL) [WXL43186.1]
GTnc+GTnc
  WGR33_20265 [WXL41403.1]
PL1
  WGR33_32115 [WXL42876.1]
  WGR33_18970 [WXL41379.1]
CE4
  WGR33_24960 (NodB) [WXL41769.1]
  WGR33_32330 (PuuE) [WXL42919.1]
  WGR33_34125 (PuuE) [WXL43263.1]
CE9
  WGR33_13855 (NagA) [WXL38531.1]
CE11
  WGR33_02290 (LpxC) [WXL39851.1]
CBM48+GH13
  WGR33_17345 (GlgX) [WXL39188.1]
  WGR33_34545 (GlgX) [WXL43331.1]
  WGR33_34550 (TreZ) [WXL43332.1]
  WGR33_17365 (GlgB) [WXL41251.1]
CBM50
  WGR33_17570 [WXL39229.1]
  WGR33_14645 (LysM) [WXL38680.1]
  WGR33_09215 [WXL41097.1]
CBM50+CBM50
  WGR33_07075 [WXL40698.1]